# Streptomycin biosynthesis - Paracoccus aminophilus
KEGG pathway pami00521
Organism: Paracoccus aminophilus (Prokaryotes > Bacteria > Alphaproteobacteria > Paracoccus)
Derived from the reference map by orthology, which does not show that the pathway is active here.
Class: Metabolism > Biosynthesis of other secondary metabolites

dTDP-L-Rha biosynthesis, Glc-1P => dTDP-L-Rha (module M00793, complete in this genome)
1. D-Glucose 1-phosphate => dTDP-glucose. dTTP + D-Glucose 1-phosphate <=> Diphosphate + dTDP-glucose (R02328, EC 2.7.7.24). Catalysed by glucose-1-phosphate thymidylyltransferase: JCM7686_3098.
2. dTDP-glucose => dTDP-4-oxo-6-deoxy-D-glucose. dTDP-glucose <=> dTDP-4-oxo-6-deoxy-D-glucose + H2O (R06513, EC 4.2.1.46). Catalysed by dTDP-glucose 4,6-dehydratase: JCM7686_3100.
3. dTDP-4-oxo-6-deoxy-D-glucose <=> dTDP-4-dehydro-beta-L-rhamnose (R06514, EC 5.1.3.13). Catalysed by dTDP-4-dehydrorhamnose 3,5-epimerase: JCM7686_3101.
4. dTDP-4-dehydro-beta-L-rhamnose => dTDP-L-rhamnose. dTDP-L-rhamnose + NADP+ <=> dTDP-4-dehydro-beta-L-rhamnose + NADPH + H+ (R02777, EC 1.1.1.133). Catalysed by dTDP-4-dehydrorhamnose reductase: JCM7686_3099.

Further reactions
  D-Glucose 1-phosphate <=> D-Glucose 6-phosphate (R08639, EC 5.4.2.2). Catalysed by phosphoglucomutase: JCM7686_0139.
  1D-myo-Inositol 3-phosphate => myo-Inositol. 1D-myo-Inositol 3-phosphate + H2O <=> myo-Inositol + Orthophosphate (R01187, EC 3.1.3.25). Catalysed by myo-inositol-1(or 4)-monophosphatase: JCM7686_0494, JCM7686_2799, JCM7686_pAMI5p237.
  D-Glucose => D-Glucose 6-phosphate. ATP + D-Glucose <=> ADP + D-Glucose 6-phosphate (R00299, EC 2.7.1.2). Catalysed by glucokinase: JCM7686_pAMI5p229.

Modules complete in this genome
  dTDP-L-Rha biosynthesis, Glc-1P => dTDP-L-Rha (M00793)
